# MLOC_76271 targets

Organism: Hordeum vulgare
Source: PlantRegMap
Method: promoter motif matches that lie in conserved elements or pass the FunTFBS conservation filter

Targets with a functional binding site (FunTFBS) (14):
MLOC_28537, MLOC_17462, MLOC_7420, MLOC_56670, MLOC_65574, MLOC_10498, MLOC_34820, MLOC_67926, MLOC_70557, MLOC_14791, MLOC_8265, MLOC_5897, MLOC_38122, MLOC_11101

Targets with a motif in a conserved element (20):
EPlHVUG00000010019, EPlHVUG00000010026, EPlHVUG00000010059, MLOC_11213, MLOC_11662, MLOC_14592, MLOC_14629, MLOC_18778, MLOC_36712, MLOC_4360, MLOC_57244, MLOC_57369, MLOC_58789, MLOC_62925, MLOC_63298, MLOC_70443, MLOC_70999, MLOC_71397, MLOC_73913, MLOC_78723
